Propanoyl-CoA degradation in Prosthecomicrobium pneumaticum

Class: Metabolic intermediate metabolism. Proteins placed by automatic annotation (unreviewed entries).

Sub-pathway: succinyl-CoA from propanoyl-CoA
Step 1 of 3: propionyl-CoA carboxylase (EC 6.4.1.3). Genes: GGQ63_003281 (A0A7W9FP35)
  propanoyl-CoA + hydrogencarbonate + ATP = (S)-methylmalonyl-CoA + ADP + phosphate + H(+) [RHEA:23720]
